One subsystem of Path2Models BMID000000140986, a genome-scale metabolic model of Caulobacter sp. (strain K31): 27 reactions and 62 genes.
The model assigns no subsystems; reactions are grouped by the KEGG pathway of their KEGG reaction, so a group may be only a fragment of its pathway. Arrows are two-way because the pipeline did not curate directions.

- H2O + crotonoyl-CoA(4-) <-> (S)-3-hydroxybutanoyl-CoA(4-) in the intracellular. (S)-3-Hydroxybutanoyl-CoA hydro-lyase (EC 4.2.1.-, 4.2.1.116, 4.2.1.17, 4.2.1.55), encoded by Caul_0125 or Caul_0249 or Caul_3052 or Caul_4465 or Caul_5310 or MetaCyc_GH0Y_5364_MONOMER or MetaCyc_GH0Y_251_MONOMER or MetaCyc_GH0Y_446_MONOMER or MetaCyc_GH0Y_686_MONOMER or MetaCyc_GH0Y_1072_MONOMER or MetaCyc_GH0Y_1358_MONOMER or MetaCyc_GH0Y_1906_MONOMER or MetaCyc_GH0Y_1917_MONOMER or MetaCyc_GH0Y_2766_MONOMER or MetaCyc_GH0Y_3079_MONOMER or MetaCyc_GH0Y_3181_MONOMER or MetaCyc_GH0Y_3278_MONOMER or MetaCyc_GH0Y_3721_MONOMER or MetaCyc_GH0Y_4516_MONOMER or MetaCyc_GH0Y_5132_MONOMER.
- H(+) + NADH(2-) + acetoacetyl-CoA(4-) <-> (S)-3-hydroxybutanoyl-CoA(4-) + NAD(+) in the intracellular. (S)-3-Hydroxybutanoyl-CoA:NAD+ oxidoreductase (EC 1.1.1.157, 1.1.1.211, 1.1.1.35), encoded by Caul_0125 or Caul_0813 or Caul_0592 or Caul_1896 or Caul_2861 or Caul_4036.
- CoA + 2-oxoadipate(2-) + NAD(+) <-> NADH(2-) + CO(2) + glutaryl-CoA(5-) in the intracellular. 2-oxoadipate dehydrogenase complex (EC 1.2.1.52, 1.2.4.2, 1.8.1.4, 2.3.1.61), encoded by Caul_0231.
- 2 H(+) + cis,cis-2-amino-3-(3-oxoprop-1-enyl)but-2-enedioate <-> CO(2) + 2-aminomuconic 6-semialdehyde in the intracellular. 2-Amino-3-carboxymuconate semialdehyde carboxy-lyase (EC 4.1.1.45), encoded by Caul_1931.
- dioxygen + L-tryptophan zwitterion <-> CO(2) + H2O + indole-3-acetamide in the intracellular. L-tryptophan:oxygen 2-oxidoreductase (decarboxylating) (EC 1.13.12.3), no gene assigned.
- H2O + indole-3-acetamide <-> NH4(+) + indole-3-acetate in the intracellular. Indole-3-acetamide amidohydrolase (EC 3.5.1.4), encoded by Caul_2154 or Caul_3420 or Caul_3620 or MetaCyc_GH0Y_3451_MONOMER or MetaCyc_GH0Y_3656_MONOMER or MetaCyc_GH0Y_3750_MONOMER or MetaCyc_GH0Y_2168_MONOMER.
- H2O + indole-3-acetaldehyde + NAD(+) <-> 2 H(+) + NADH(2-) + indole-3-acetate in the intracellular. Indole-3-acetaldehyde:NAD+ oxidoreductase (EC 1.2.1.3), encoded by Caul_2340 or Caul_2375 or Caul_4341 or Caul_5442.
- H(+) + indole-3-acetonitrile + 2 H2O <-> H(+) + NH4(+) + indole-3-acetate in the intracellular. 3-Indoleacetonitrile aminohydrolase (EC 3.5.5.1), encoded by Caul_5248 or MetaCyc_GH0Y_5302_MONOMER or MetaCyc_GH0Y_945_MONOMER.
- H2O + 5-hydroxykynurenamine + dioxygen <-> NH4(+) + H2O + hydrogen peroxide + quinoline-4,6-diol in the intracellular. 5-Hydroxykynurenamine:oxygen oxidoreductase(deaminating)(flavin-containing) (EC 1.4.3.4), encoded by Caul_0148 or Caul_1379.
- dioxygen + 3-Hydroxykynurenamine <-> NH4(+) + hydrogen peroxide + quinoline-4,8-diol in the intracellular. 3-Hydroxykynurenamine:oxygen oxidoreductase(deaminating)(flavin-containing) (EC 1.4.3.4), encoded by Caul_0148 or Caul_1379.
- H(+) + H2O + serotonin + dioxygen <-> H(+) + (5-hydroxyindol-3-yl)acetaldehyde + NH4(+) + hydrogen peroxide in the intracellular. 5-Hydroxytryptamine:oxygen oxidoreductase(deaminating)(flavin-containing) (EC 1.4.3.21, 1.4.3.22, 1.4.3.4), encoded by Caul_0148 or Caul_1379.
- 2 H(+) + NADH(2-) + (5-hydroxyindol-3-yl)acetate <-> (5-hydroxyindol-3-yl)acetaldehyde + H2O + NAD(+) in the intracellular. 5-Hydroxyindoleacetaldehyde:NAD+ oxidoreductase (EC 1.2.1.3), encoded by Caul_2340 or Caul_2375 or Caul_4341 or Caul_5442.
- H(+) + (5-hydroxyindol-3-yl)acetate + hydrogen peroxide <-> (5-hydroxyindol-3-yl)acetaldehyde + H2O + dioxygen in the intracellular. 5-hydroxyindoleacetaldehyde:oxygen oxidoreductase (EC 1.2.3.1), encoded by Caul_2340 or Caul_2375 or Caul_4341 or Caul_5442.
- 2 H(+) + 2 hydrogen peroxide + 2 superoxide + Cinnavalininate <-> 2 3-hydroxyanthranilate + 4 dioxygen in the intracellular. R02670 (EC 1.11.1.21, 1.11.1.6), encoded by Caul_0211 or Caul_1076.
- H2O + 3-hydroxy-L-kynurenine zwitterion <-> H(+) + L-alanine zwitterion + 3-hydroxyanthranilate in the intracellular. 3-Hydroxy-L-kynurenine hydrolase (EC 3.7.1.3), encoded by Caul_5245 or MetaCyc_GH0Y_5299_MONOMER.
- H(+) + cis,cis-2-amino-3-(3-oxoprop-1-enyl)but-2-enedioate <-> 3-hydroxyanthranilate + dioxygen in the intracellular. 3-Hydroxyanthranilate:oxygen 3,4-oxidoreductase (decyclizing) (EC 1.13.11.6), no gene assigned.
- dioxygen + L-tryptophan zwitterion <-> N-formyl-L-kynurenine zwitterion in the intracellular. L-tryptophan:oxygen 2,3-oxidoreductase (decyclizing) (EC 1.13.11.11, 1.13.11.52), encoded by Caul_5244.
- H(+) + L-kynurenine zwitterion + formate <-> N-formyl-L-kynurenine zwitterion + H2O in the intracellular. N-Formyl-L-kynurenine amidohydrolase (EC 3.5.1.9), encoded by Caul_5243.
- H(+) + N-formylanthranilate + L-alanine zwitterion <-> N-formyl-L-kynurenine zwitterion + H2O in the intracellular. Formylkynurenine hydrolase (EC 3.7.1.3), encoded by Caul_5245.
- H(+) + H2O + dioxygen + tryptaminium <-> H(+) + NH4(+) + hydrogen peroxide + indole-3-acetaldehyde in the intracellular. Tryptamine:oxygen oxidoreductase(deaminating) (EC 1.4.3.21, 1.4.3.22, 1.4.3.4), encoded by Caul_0148 or Caul_1379.
- H2O + NADP(+) + 3-hydroxy-L-kynurenine zwitterion <-> H(+) + L-kynurenine zwitterion + dioxygen + NADPH in the intracellular. L-Kynurenine,NADPH:oxygen oxidoreductase (3-hydroxylating) (EC 1.14.13.9), no gene assigned.
- H2O + L-kynurenine zwitterion <-> H(+) + anthranilate + L-alanine zwitterion in the intracellular. L-Kynurenine hydrolase (EC 3.7.1.3), encoded by Caul_5245 or MetaCyc_GH0Y_5299_MONOMER.
- H2O + N-formylanthranilate <-> H(+) + anthranilate + formate in the intracellular. N-Formylanthranilate amidohydrolase (EC 3.5.1.9), encoded by Caul_5243.
- H2O + 5-hydroxy-N-formylkynurenine <-> H(+) + 5-hydroxy-L-kynurenine + formate in the intracellular. Aryl-formylamine amidohydrolase (EC 3.5.1.9), encoded by Caul_5243.
- indole-3-acetamide <-> indole-3-acetonitrile + H2O in the intracellular. Indole-3-acetamide hydro-lyase (EC 4.2.1.84), encoded by MetaCyc_GH0Y_5302_MONOMER.
- CoA + acetoacetyl-CoA(4-) <-> 2 acetyl-CoA(4-) in the intracellular. Acetyl-CoA:acetyl-CoA C-acetyltransferase (EC 2.3.1.16, 2.3.1.9), encoded by Caul_0126 or Caul_1001 or Caul_1270 or Caul_1696 or Caul_1953 or Caul_2916 or Caul_3311 or Caul_3619 or Caul_4010 or Caul_4515 or Caul_4519 or Caul_4752 or Caul_5144.
- H2O + quinolinate(2-) <-> cis,cis-2-amino-3-(3-oxoprop-1-enyl)but-2-enedioate in the intracellular. R04293, no gene assigned.

Genes: Caul_0125, Caul_0813, Caul_0592, Caul_1896, Caul_2861, Caul_4036, Caul_0249, Caul_3052, Caul_4465, Caul_5310, MetaCyc_GH0Y_5364_MONOMER, MetaCyc_GH0Y_251_MONOMER, MetaCyc_GH0Y_446_MONOMER, MetaCyc_GH0Y_686_MONOMER, MetaCyc_GH0Y_1072_MONOMER, MetaCyc_GH0Y_1358_MONOMER, MetaCyc_GH0Y_1906_MONOMER, MetaCyc_GH0Y_1917_MONOMER, MetaCyc_GH0Y_2766_MONOMER, MetaCyc_GH0Y_3079_MONOMER, MetaCyc_GH0Y_3181_MONOMER, MetaCyc_GH0Y_3278_MONOMER, MetaCyc_GH0Y_3721_MONOMER, MetaCyc_GH0Y_4516_MONOMER, MetaCyc_GH0Y_5132_MONOMER, Caul_0126, Caul_1001, Caul_1270, Caul_1696, Caul_1953, Caul_2916, Caul_3311, Caul_3619, Caul_4010, Caul_4515, Caul_4519, Caul_4752, Caul_5144, Caul_0211, Caul_1076, Caul_0148, Caul_1379, Caul_5243, Caul_0231, Caul_1931, Caul_5245, MetaCyc_GH0Y_5299_MONOMER, Caul_5244, Caul_2340, Caul_2375, Caul_4341, Caul_5442, Caul_2154, Caul_3420, Caul_3620, MetaCyc_GH0Y_3451_MONOMER, MetaCyc_GH0Y_3656_MONOMER, MetaCyc_GH0Y_3750_MONOMER, MetaCyc_GH0Y_2168_MONOMER, Caul_5248, MetaCyc_GH0Y_5302_MONOMER, MetaCyc_GH0Y_945_MONOMER

Subsystem: Tryptophan metabolism